Organism: Danio rerio

Receptors in cell-cell communication lists:
nrp1a (Neuropilin-1a): listed by ConnectomeDB2025; inferred from the human pair; PMID 15695515

Ligand: fgfbp1b